# Protein translocation > chloroplast > outer envelope TOC translocation system > regulatory kinase (KOG1)

Organism: Eucalyptus grandis
Source: MapMan bin assignment (PLAZA 5.0)

Genes assigned to this bin (1):
- LOC104429082 (E3 ubiquitin-protein ligase KEG)

Identifier: 23.1.2.6
Parent bin: Protein translocation > chloroplast > outer envelope TOC translocation system
